Pyridoxal phosphate biosynthesis in Salinicola tamaricis F01

Genome GCF_003006155.1 (Gammaproteobacteria); 4 of 8 orthologous groups present.

- PdxB, 4-phosphoerythronate dehydrogenase (COG1052; EC 1.1.1.290): CN538_RS09700 (WP_242495729.1, 327 aa), CN538_RS17230 (WP_106420231.1, 310 aa)
- pdxA, 4-hydroxy-L-threonine phosphate dehydrogenase PdxA (COG1995; EC 1.1.1.262): CN538_RS03115 (WP_106418537.1, 349 aa)
- pdxJ, Pyridoxine 5'-phosphate synthase PdxJ (COG0854; EC 2.6.99.2): CN538_RS17880 (WP_106420309.1, 276 aa)
- pdxK, Pyridoxal/pyridoxine/pyridoxamine kinase (COG2240; EC 2.7.1.35): CN538_RS07310 (WP_106419008.1, 290 aa)
Not found in this genome: dxs (COG1154), pdxH (COG0259), SNZ1 (COG0214), SNZ2 (COG0311)
